Organism: Saccharata proteae CBS 121410. Proteins placed by automatic annotation (unreviewed entries).

Sub-pathway: 2-hydroxy-3-oxobutyl phosphate from D-ribulose 5-phosphate
Step 1 of 1: 3,4-dihydroxy-2-butanone-4-phosphate synthase (EC 4.1.99.12). Genes: K490DRAFT_72300 (A0A6A5YDH5)
  D-ribulose 5-phosphate = (2S)-2-hydroxy-3-oxobutyl phosphate + formate + H(+) [RHEA:18457]

Pathway: riboflavin biosynthesis (cofactor biosynthesis) in Saccharata proteae CBS 121410.
